adenosine nucleotides degradation I

Organism: Oropetium thomaeum
Source: OthomaeumCyc enzyme list, placed on PMN pathways by enzyme name (computationally predicted pathway/genome database)

Reactions in order:
1. H+ + AMP + H2O => IMP + ammonium (EC 3.5.4.17, 3.5.4.6; AMP-DEAMINASE-RXN)
   enzyme: AMP deaminase, encoded by Oropetium_20150105_10121, Oropetium_20150105_05366
2. IMP + H2O + NAD+ <=> XMP + NADH + H+ (EC 1.1.1.205; IMP-DEHYDROG-RXN)
   enzyme: inosine 5'-monophosphate dehydrogenase, encoded by Oropetium_20150105_07762, Oropetium_20150105_04656, Oropetium_20150105_25640
3. XMP + H2O => xanthosine + phosphate (EC 3.1.3.5; XMPXAN-RXN)
   no enzyme is linked to this step in the database
4. xanthosine + H2O => D-ribofuranose + xanthine (EC 3.2.2.1; RXN0-363)
   no enzyme is linked to this step in the database
5. IMP + H2O => inosine + phosphate (EC 3.1.3.99, 3.1.3.5; RXN-7607)
   no enzyme is linked to this step in the database
   follows step 1
6. inosine + H2O => D-ribofuranose + hypoxanthine (EC 3.2.2.2; INOSINE-NUCLEOSIDASE-RXN)
   enzyme: inosine nucleosidase, encoded by Oropetium_20150105_09782, Oropetium_20150105_05117
7. hypoxanthine + NAD+ + H2O => xanthine + NADH + H+ (EC 1.17.1.4; RXN-7682)
   no enzyme is linked to this step in the database
8. xanthine + NAD+ + H2O <=> urate + NADH + H+ (EC 1.17.1.4; RXN0-901)
   enzyme: xanthine:NAD+ oxidoreductase, encoded by Oropetium_20150105_27701, Oropetium_20150105_27702, Oropetium_20150105_26518
   follows step 4

Genes (10): Oropetium_20150105_10121, Oropetium_20150105_05366, Oropetium_20150105_07762, Oropetium_20150105_04656, Oropetium_20150105_25640, Oropetium_20150105_09782, Oropetium_20150105_05117, Oropetium_20150105_27701, Oropetium_20150105_27702, Oropetium_20150105_26518

Identifier: PWY-6596
Synonyms: purine nucleotide catabolism
Pathway class: Adenosine Nucleotide Degradation
Part of: purine nucleotides degradation I (plants)
Evidence in the reference record: computational

Summary (from the reference record of this pathway):
General Background The distinction between nucleoside degradation and salvage is not always straight forward. A general rule is that degradation pathways start with the nucleotide forms and convert them to simpler forms, eventually leading to complete mineralization, while salvage pathways start with either the nucleoside or the free base form, and convert those to the nucleotide forms. Nucleotide recycling is achieved by a combination of both types - a nucleotide is partially degraded via a degradation pathway, but the products are shuttled into a salvage pathway rather then towrds complete mineralization. About This Pathway In most plants, purine nucleotides are completely degraded to CO2 and ammonia via the ureides S-allantoin and allantoate. This degradation proceeds via the intermediates xanthine and urate. The initial step of AMP degradation is the conversion of AMP to IMP, which is converted to xanthine in two alternative routes, via xanthosine or hypoxanthine. The product of this pathway, urate, is converted to to S-allantoin as described in urate degradation to allantoin. The plant pathway is very similar to that found in mammals. However, mammals do not have the enzyme guanosine deaminase (EC 3.5.4.15) [PMID 14725335] (see purine nucleotides degradation II (aerobic)).
